MapMan bin: Photosynthesis > photorespiration > glycerate:glycolate transporter
Species: Magnolia biondii
Database: MapMan bin assignment (PLAZA 5.0)
Identifier: 1.3.8
Parent bin: Photosynthesis > photorespiration

Genes assigned to this bin (1):
- MBI04_g36023_MAGBIO
